# Cadherin signaling - Cercospora beticola
KEGG pathway cbet04519
Organism: Cercospora beticola (Eukaryotes > Fungi > Ascomycetes > Dothideomycetes)
Genes are placed on KEGG's reference pathway by orthology. The organism may not use every step.

Genes:
* CB0940_08370: Cell division control protein 42 [K04393]
* CB0940_06529: Ras-related C3 botulinum toxin substrate 2 [K04392]
* CB0940_04917: GTP-binding protein rhoA [K04513]
* CB0940_09855: Protein kinase gsk3 [K03083; EC 2.7.11.26]
* CB0940_01038: putative maintenance of ploidy protein mob1 [K06685]
* CB0940_05346: Ras-like protein 1 [K07827]
* CB0940_06794: Ras-like protein [K07827]
* CB0940_10388: Protein ras-2 [K07827]
* CB0940_10430: Mitogen-activated protein kinase [K04371; EC 2.7.11.24]
* CB0940_11147: 14-3-3 protein [K06630]
* CB0940_11962: 14-3-3 protein [K06630]
* CB0940_00465: Actin-related protein 2 [K17260]
* CB0940_07306: Actin-related protein 3 [K18584]
* CB0940_11255: Actin-related protein 2/3 complex subunit 1 [K05757]
* CB0940_03857: Actin-related protein 2/3 complex subunit 2 [K05758]
* CB0940_09924: Actin-related protein 2/3 complex subunit 3 [K05756]
* CB0940_02008: Actin-related protein 2/3 complex subunit 4 [K05755]
* CB0940_06014: Actin-related protein 2/3 complex subunit 5 [K05754]
* CB0940_00157: Serine/threonine-protein phosphatase PP-Z [K06269; EC 3.1.3.16]
* CB0940_00971: Serine/threonine-protein phosphatase PP1 [K06269; EC 3.1.3.16]
* CB0940_03192: Mitogen-activated protein kinase Hog1 [K04441; EC 2.7.11.24]
* CB0940_04680: Myosin-1 [K10356]
